Organism: Calonectris borealis. Proteins placed by automatic annotation (unreviewed entries).

Member: 4-hydroxybenzoate polyprenyltransferase (EC 2.5.1.39). Genes: Ubiad1 (CALBOR_R00689, A0A7L3XLE3)
  menadiol + (2E,6E,10E)-geranylgeranyl diphosphate = menaquinol-4 + diphosphate [RHEA:74083]
  all-trans-decaprenyl diphosphate + 4-hydroxybenzoate = 4-hydroxy-3-(all-trans-decaprenyl)benzoate + diphosphate [RHEA:44564]

Pathway: menaquinone biosynthesis (quinol/quinone metabolism) in Calonectris borealis.
